# Vesicle trafficking

Organism: Solanum tuberosum
Source: MapMan bin assignment (Mercator4 v7, UniTato)

Vesicle trafficking > vesicle tethering (149):
- Soltu.DM.08G010270
- Soltu.DM.03G021880
- Soltu.DM.01G029900
- Soltu.DM.11G026490
- Soltu.DM.02G012640
- Soltu.DM.01G035360
- Soltu.DM.04G031040
- Soltu.DM.12G020370
- Soltu.DM.03G032820
- Soltu.DM.03G012010
- Soltu.DM.05G018670
- Soltu.DM.05G024160
- Soltu.DM.04G007340
- Soltu.DM.01G027860
- Soltu.DM.06G031770
- Soltu.DM.07G020380
- Soltu.DM.12G028830
- Soltu.DM.08G006390
- Soltu.DM.01G045090
- Soltu.DM.11G020970
- Soltu.DM.12G029900
- Soltu.DM.05G022930
- Soltu.DM.09G021270
- Soltu.DM.01G036160
- Soltu.DM.03G032850
- Soltu.DM.09G006690
- Soltu.DM.09G002610
- Soltu.DM.05G021860
- Soltu.DM.04G023550
- Soltu.DM.02G005820
- Soltu.DM.09G016700
- Soltu.DM.06G001930
- Soltu.DM.01G049300
- Soltu.DM.10G001600
- Soltu.DM.03G032940
- Soltu.DM.02G004620
- Soltu.DM.03G030890
- Soltu.DM.02G003200
- Soltu.DM.12G022040
- Soltu.DM.06G030100
- Soltu.DM.07G024740
- Soltu.DM.02G033590
- Soltu.DM.02G022670
- Soltu.DM.05G011580
- Soltu.DM.05G021430
- Soltu.DM.S000120
- Soltu.DM.01G024820
- Soltu.DM.09G005090
- Soltu.DM.02G015360
- Soltu.DM.04G018880
- Soltu.DM.11G003530
- Soltu.DM.07G016850
- Soltu.DM.01G002680
- Soltu.DM.06G000130
- Sotub06g010910
- Sotub01g034470
- Soltu.DM.05G023880
- Soltu.DM.12G028370
- Soltu.DM.01G036410
- Soltu.DM.02G012380
- Soltu.DM.03G035450
- Soltu.DM.10G004730
- Soltu.DM.06G005390
- Soltu.DM.07G022280
- Soltu.DM.06G005420
- Soltu.DM.12G025280
- Soltu.DM.04G028120
- Soltu.DM.06G023160
- Soltu.DM.05G010160
- Soltu.DM.05G011590
- Soltu.DM.05G011630
- Soltu.DM.12G029750
- Soltu.DM.03G010160
- Soltu.DM.08G028160
- Soltu.DM.12G023330
- Soltu.DM.09G009300
- Soltu.DM.09G020820
- Soltu.DM.03G005370
- Soltu.DM.02G014480
- Soltu.DM.11G009570
- PGSC0003DMG400031141
- Soltu.DM.02G012630
- Soltu.DM.03G005360
- Soltu.DM.01G051240
- Soltu.DM.10G004870
- Soltu.DM.04G025490
- Soltu.DM.02G034140
- Soltu.DM.05G011600
- Soltu.DM.02G002080
- Soltu.DM.07G003430
- Soltu.DM.09G031330
- Soltu.DM.03G012370
- Soltu.DM.10G028440
- Soltu.DM.12G020350
- Soltu.DM.07G028020
- Soltu.DM.10G003350
- Soltu.DM.09G029140
- Soltu.DM.11G004610
- Soltu.DM.06G019570
- Soltu.DM.10G023030
- Soltu.DM.05G006380
- Soltu.DM.06G003670
- Soltu.DM.05G026310
- Soltu.DM.12G026700
- Soltu.DM.06G014040
- Soltu.DM.03G033200
- Soltu.DM.01G034310
- Soltu.DM.10G019260
- Soltu.DM.05G024530
- Soltu.DM.02G025090
- Soltu.DM.10G020760
- Soltu.DM.07G025740
- Soltu.DM.07G022690
- Soltu.DM.06G025180
- Soltu.DM.07G023570
- Soltu.DM.11G020980
- Soltu.DM.03G029940
- Soltu.DM.02G022210
- Soltu.DM.03G036230
- Soltu.DM.06G005410
- Soltu.DM.09G001620
- Soltu.DM.05G022100
- Soltu.DM.06G010370
- Soltu.DM.07G022160
- Soltu.DM.11G004290
- Soltu.DM.11G011860
- Soltu.DM.05G011560
- Soltu.DM.01G042300
- Soltu.DM.01G040850
- Soltu.DM.02G022570
- Soltu.DM.04G018820
- Soltu.DM.01G042310
- Soltu.DM.10G011990
- Soltu.DM.10G020720
- Soltu.DM.04G006110
- Soltu.DM.08G024020
- Soltu.DM.06G005370
- Soltu.DM.08G010260
- Soltu.DM.01G030810
- Soltu.DM.03G001880
- Soltu.DM.03G009160
- Soltu.DM.07G004700
- Soltu.DM.02G022840
- Soltu.DM.06G020300
- Soltu.DM.03G033190
- Soltu.DM.11G000460
- LOC102592472 (ras-related protein RABA5a)
- Soltu.DM.06G004430
- Soltu.DM.02G020880

Vesicle trafficking > vesicle target membrane fusion (79):
Soltu.DM.04G027390 Soltu.DM.10G025490 Soltu.DM.05G014390 Soltu.DM.09G021070 PGSC0003DMG400016869 Soltu.DM.09G026100 Soltu.DM.10G023970 Soltu.DM.12G022880 Soltu.DM.03G022340 Soltu.DM.07G019740 Soltu.DM.10G026310 Soltu.DM.10G004460 Soltu.DM.03G036880 Soltu.DM.01G044160 Soltu.DM.02G022620 Soltu.DM.04G030520 Soltu.DM.05G000130 Soltu.DM.09G007620 Soltu.DM.06G001200 Soltu.DM.08G003760 Soltu.DM.05G017590 Soltu.DM.01G031670 Soltu.DM.08G023450 Soltu.DM.04G025910 Soltu.DM.12G001980
Soltu.DM.06G022230 Soltu.DM.01G017210 Soltu.DM.08G003830 Soltu.DM.06G014770 Soltu.DM.12G008960 Soltu.DM.03G029890 Soltu.DM.10G025780 Soltu.DM.06G009580 Soltu.DM.08G003050 Soltu.DM.03G004090 Soltu.DM.01G021920 Soltu.DM.05G000560 Soltu.DM.07G000320 Soltu.DM.01G039890 Soltu.DM.12G021380 Soltu.DM.06G021360 Soltu.DM.02G006910 Soltu.DM.07G026730 Soltu.DM.11G021300 Soltu.DM.06G018800 Soltu.DM.02G012080 Soltu.DM.03G029600 Soltu.DM.06G019470 Soltu.DM.01G002670 Soltu.DM.08G016900
Soltu.DM.08G016970 Soltu.DM.09G028660 Soltu.DM.08G022360 Soltu.DM.07G015740 Soltu.DM.02G024960 Soltu.DM.08G003920 Soltu.DM.05G000540 Soltu.DM.09G018170 Soltu.DM.07G017890 Soltu.DM.05G010460 Soltu.DM.06G029650 Soltu.DM.11G022600 Soltu.DM.06G028090 Soltu.DM.03G017520 Soltu.DM.06G019640 Soltu.DM.05G022380 Soltu.DM.06G025650 Soltu.DM.09G027580 Soltu.DM.11G016310 Soltu.DM.08G003870 Soltu.DM.09G023840 Soltu.DM.01G049550 Soltu.DM.12G002940 LOC102579103 Soltu.DM.06G033900
Soltu.DM.06G010550 Soltu.DM.11G006650 Soltu.DM.12G005380 Soltu.DM.12G025390

Vesicle trafficking > exocytic trafficking (64):
Soltu.DM.01G001520, Soltu.DM.01G002670, Soltu.DM.01G007530, Soltu.DM.01G038460, Soltu.DM.02G012010, Soltu.DM.02G018220, Soltu.DM.02G024500, Soltu.DM.02G030940, Soltu.DM.02G034430, Soltu.DM.03G007930, Soltu.DM.03G010490, Soltu.DM.03G013660, Soltu.DM.03G024710, Soltu.DM.03G029230, Soltu.DM.03G032640, Soltu.DM.03G034140, Soltu.DM.03G037000, Soltu.DM.03G037660, Soltu.DM.04G001160, Soltu.DM.04G006530, Soltu.DM.04G027070, Soltu.DM.04G028330, Soltu.DM.04G032530, Soltu.DM.05G012370, Soltu.DM.05G012740,
Soltu.DM.05G025380, Soltu.DM.06G004500, Soltu.DM.06G022280, Soltu.DM.06G028620, Soltu.DM.06G031080, Soltu.DM.07G001390, Soltu.DM.07G006880, Soltu.DM.07G006990, Soltu.DM.07G007000, Soltu.DM.07G019310, Soltu.DM.08G014250, Soltu.DM.08G018500, Soltu.DM.08G021960, Soltu.DM.09G007280, Soltu.DM.09G007290, Soltu.DM.09G007300, Soltu.DM.09G021740, Soltu.DM.09G023610, Soltu.DM.10G004430, Soltu.DM.10G004460, Soltu.DM.10G005180, Soltu.DM.10G007940, Soltu.DM.10G025400, Soltu.DM.10G025490, Soltu.DM.11G004380,
Soltu.DM.11G007250, Soltu.DM.11G012730, Soltu.DM.11G012740, Soltu.DM.11G018120, Soltu.DM.11G026460, Soltu.DM.12G000110, Soltu.DM.12G004040, Soltu.DM.12G004110, Soltu.DM.12G005520, Soltu.DM.12G007680, Soltu.DM.12G008630, Soltu.DM.12G022880, Soltu.DM.12G027950, Soltu.DM.12G028340

Vesicle trafficking > clathrin coated vesicle machinery (69):
- Soltu.DM.01G000110
- Soltu.DM.01G028120
- Soltu.DM.01G041360
- Soltu.DM.01G042120
- Soltu.DM.01G044110
- Soltu.DM.01G050140
- Soltu.DM.02G005200
- Soltu.DM.02G014380
- Soltu.DM.02G017930
- Soltu.DM.02G022530
- Soltu.DM.02G024910
- Soltu.DM.02G029130
- Soltu.DM.03G002160
- Soltu.DM.03G003230
- Soltu.DM.03G013130
- Soltu.DM.03G030670
- Soltu.DM.04G003250
- Soltu.DM.04G004010
- Soltu.DM.04G012850
- Soltu.DM.04G017440
- Soltu.DM.04G030830
- Soltu.DM.04G034990
- Soltu.DM.04G035690
- Soltu.DM.04G036530
- Soltu.DM.04G037780
- Soltu.DM.05G008030
- Soltu.DM.05G009600
- Soltu.DM.05G014200
- Soltu.DM.05G015500
- Soltu.DM.05G022540
- Soltu.DM.06G001400
- Soltu.DM.06G003020
- Soltu.DM.06G007590
- Soltu.DM.06G009710
- Soltu.DM.06G016990
- Soltu.DM.06G018540
- Soltu.DM.06G023770
- Soltu.DM.06G026800
- Soltu.DM.06G030020
- Soltu.DM.06G033110
- Soltu.DM.07G003220
- Soltu.DM.07G003490
- Soltu.DM.07G009760
- Soltu.DM.07G016530
- Soltu.DM.07G019700
- Soltu.DM.07G020630
- Soltu.DM.08G001310
- Soltu.DM.08G011180
- Soltu.DM.08G014050
- Soltu.DM.08G017340
- Soltu.DM.08G019440
- Soltu.DM.08G020140
- Soltu.DM.08G028070
- Soltu.DM.09G000440
- Soltu.DM.09G014570
- Soltu.DM.09G021340
- Soltu.DM.10G022510
- Soltu.DM.10G029200
- Soltu.DM.11G004380
- Soltu.DM.11G009230
- Soltu.DM.11G014700
- Soltu.DM.11G017030
- Soltu.DM.11G021170
- Soltu.DM.11G022060
- Soltu.DM.11G023730
- Soltu.DM.12G002260
- Soltu.DM.12G020570
- Soltu.DM.12G023420
- Sotub09g020890

Vesicle trafficking > autophagosome formation (72):
- Soltu.DM.04G028520
- Soltu.DM.02G020190
- Soltu.DM.01G047690
- Soltu.DM.06G012080
- Soltu.DM.05G020060
- Soltu.DM.10G006370
- Soltu.DM.11G002560
- Soltu.DM.02G015120
- Soltu.DM.04G036460
- Soltu.DM.06G014740
- Soltu.DM.02G007540
- Soltu.DM.06G012460
- Soltu.DM.08G028790
- Soltu.DM.09G015190
- Soltu.DM.01G001790
- Soltu.DM.04G010380
- Soltu.DM.07G001100
- Soltu.DM.06G030100
- Soltu.DM.06G026900
- Soltu.DM.07G023800
- Soltu.DM.08G002800
- Soltu.DM.09G029110
- Soltu.DM.03G002690
- Soltu.DM.04G004450
- Soltu.DM.12G028420
- Soltu.DM.08G025140
- Soltu.DM.05G022480
- Soltu.DM.02G016170
- Soltu.DM.02G004520
- Soltu.DM.08G018840
- Soltu.DM.11G008470
- Soltu.DM.02G023660
- Soltu.DM.01G025400
- Soltu.DM.12G022080
- Soltu.DM.07G006370
- Soltu.DM.04G004280
- Soltu.DM.08G000550
- Soltu.DM.09G025980
- Soltu.DM.03G008440
- Soltu.DM.12G009130
- Soltu.DM.01G003160
- Soltu.DM.01G039130
- Soltu.DM.03G000510
- Soltu.DM.11G022310
- Soltu.DM.03G025860
- Soltu.DM.06G028320
- Soltu.DM.04G008430
- Soltu.DM.01G037880
- Soltu.DM.02G004540
- Soltu.DM.07G001230
- Soltu.DM.12G005220
- Soltu.DM.09G001610
- Soltu.DM.12G009140
- Soltu.DM.03G025130
- Soltu.DM.05G015400
- Soltu.DM.02G027630
- Soltu.DM.03G003580
- Soltu.DM.02G008310
- PGSC0003DMG400007563
- Soltu.DM.10G023020
- Soltu.DM.03G021160
- Soltu.DM.07G026360
- Soltu.DM.07G025460
- Soltu.DM.02G029470
- Soltu.DM.11G020980
- Soltu.DM.03G005410
- Soltu.DM.08G027060
- Soltu.DM.06G014730
- Soltu.DM.01G033760
- Soltu.DM.10G025320
- Soltu.DM.07G020610
- Soltu.DM.10G001410

Vesicle trafficking > anterograde trafficking (80):
LOC102586917, LOC102597829, Soltu.DM.01G009990, Soltu.DM.01G013950, Soltu.DM.01G013960, Soltu.DM.01G013980, Soltu.DM.01G014450, Soltu.DM.01G019950, Soltu.DM.01G024760, Soltu.DM.01G025540, Soltu.DM.01G026610, Soltu.DM.01G029220, Soltu.DM.01G032010, Soltu.DM.01G035710, Soltu.DM.01G038830, Soltu.DM.01G040110, Soltu.DM.01G040560, Soltu.DM.01G040580, Soltu.DM.01G043170, Soltu.DM.01G046520, Soltu.DM.01G049420, Soltu.DM.02G012600, Soltu.DM.02G021780, Soltu.DM.02G022120, Soltu.DM.02G023980,
Soltu.DM.02G025110, Soltu.DM.02G025290, Soltu.DM.02G032440, Soltu.DM.03G000350, Soltu.DM.03G000470, Soltu.DM.03G003740, Soltu.DM.03G009190, Soltu.DM.03G023290, Soltu.DM.03G031110, Soltu.DM.03G033700, Soltu.DM.03G035600, Soltu.DM.04G000800, Soltu.DM.04G010010, Soltu.DM.04G014480, Soltu.DM.04G024120, Soltu.DM.04G027380, Soltu.DM.04G027430, Soltu.DM.04G028510, Soltu.DM.05G000100, Soltu.DM.05G024010, Soltu.DM.05G026390, Soltu.DM.06G000120, Soltu.DM.06G008860, Soltu.DM.06G017540, Soltu.DM.06G017550,
Soltu.DM.06G017560, Soltu.DM.06G017670, Soltu.DM.06G020150, Soltu.DM.06G023740, Soltu.DM.06G034660, Soltu.DM.07G016000, Soltu.DM.07G027440, Soltu.DM.07G027690, Soltu.DM.08G000430, Soltu.DM.08G000600, Soltu.DM.08G000630, Soltu.DM.08G009580, Soltu.DM.08G009770, Soltu.DM.09G011130, Soltu.DM.09G024170, Soltu.DM.09G025150, Soltu.DM.09G030310, Soltu.DM.10G001680, Soltu.DM.10G011920, Soltu.DM.10G018590, Soltu.DM.11G011150, Soltu.DM.11G011840, Soltu.DM.11G021910, Soltu.DM.12G021140, Soltu.DM.12G023550,
Soltu.DM.12G023810, Soltu.DM.12G025010, Sotub05g023400, Sotub09g031130, Sotub10g006160

Vesicle trafficking > retrograde trafficking (94):
- Soltu.DM.03G032510
- Soltu.DM.12G011550
- Soltu.DM.10G008160
- Soltu.DM.09G002850
- Soltu.DM.07G027550
- Soltu.DM.02G015270
- Soltu.DM.12G005160
- Soltu.DM.02G028230
- Soltu.DM.03G021970
- Soltu.DM.04G004530
- Soltu.DM.12G020250
- Soltu.DM.12G001880
- Soltu.DM.01G003520
- Soltu.DM.03G026920
- Soltu.DM.02G031450
- Soltu.DM.01G018210
- Soltu.DM.08G010540
- Soltu.DM.03G006870
- Soltu.DM.04G000790
- Soltu.DM.06G008350
- Soltu.DM.07G009640
- Soltu.DM.04G014230
- Soltu.DM.02G028270
- Soltu.DM.11G021870
- Soltu.DM.04G036090
- Soltu.DM.08G020310
- Soltu.DM.01G002950
- Soltu.DM.07G010130
- Soltu.DM.03G035470
- Soltu.DM.05G006460
- Soltu.DM.09G028960
- Soltu.DM.02G003280
- Soltu.DM.06G010340
- Soltu.DM.03G036590
- Soltu.DM.12G021560
- Soltu.DM.10G030310
- Soltu.DM.05G012790
- Soltu.DM.03G033040
- Soltu.DM.01G027020
- Soltu.DM.12G029780
- Soltu.DM.06G028150
- Soltu.DM.03G002330
- Soltu.DM.04G019600
- Soltu.DM.09G013580
- Soltu.DM.01G044330
- Soltu.DM.03G034840
- Soltu.DM.01G040620
- Soltu.DM.03G026870
- Soltu.DM.12G010490
- Soltu.DM.01G048610
- Soltu.DM.01G042420
- Soltu.DM.04G033270
- Soltu.DM.06G008340
- Soltu.DM.02G014190
- Soltu.DM.08G022760
- Soltu.DM.01G040610
- Soltu.DM.12G010720
- Soltu.DM.07G014570
- Soltu.DM.05G009030
- Soltu.DM.05G000140
- Soltu.DM.06G023320
- Soltu.DM.01G048660
- Soltu.DM.10G025420
- Soltu.DM.02G009410
- Soltu.DM.10G023430
- Soltu.DM.02G023520
- Soltu.DM.09G002440
- Soltu.DM.01G049320
- Soltu.DM.04G029180
- Soltu.DM.01G049570
- Soltu.DM.05G018190
- Soltu.DM.08G001880
- Soltu.DM.02G012580
- Soltu.DM.12G023900
- Soltu.DM.07G022390
- Soltu.DM.01G052080
- Soltu.DM.07G001910
- Soltu.DM.10G003370
- Soltu.DM.04G029190
- Soltu.DM.08G004090
- Soltu.DM.01G032100
- Soltu.DM.10G002200
- Soltu.DM.07G025780
- Soltu.DM.04G004560
- Soltu.DM.02G003090
- Soltu.DM.07G006400
- Soltu.DM.03G021040
- Soltu.DM.10G020580
- Soltu.DM.02G009050
- Soltu.DM.03G003540
- Soltu.DM.07G024860
- Soltu.DM.03G000390
- Soltu.DM.12G009580
- Soltu.DM.03G035400

Vesicle trafficking > endocytic trafficking (81):
Soltu.DM.10G000380, Soltu.DM.02G019870, Soltu.DM.06G022780, Soltu.DM.10G021500, Soltu.DM.11G006220, Soltu.DM.04G026840, Soltu.DM.07G024540, Soltu.DM.03G031430, Soltu.DM.11G023740, Soltu.DM.09G021420, Soltu.DM.06G019560, Soltu.DM.02G019410, Soltu.DM.12G021460, Soltu.DM.07G026680, Soltu.DM.02G025700, Soltu.DM.07G009030, Soltu.DM.02G034040, Soltu.DM.04G002020, Soltu.DM.11G000970, Soltu.DM.05G004500, Sotub09g019580, Soltu.DM.08G014070, Soltu.DM.10G014810, Soltu.DM.07G019620, Soltu.DM.05G002870,
Soltu.DM.12G010540, Soltu.DM.03G002860, Soltu.DM.08G021860, Soltu.DM.01G030430, Soltu.DM.03G000500, Soltu.DM.08G011370, Soltu.DM.03G020760, Soltu.DM.02G023500, Soltu.DM.10G001230, Soltu.DM.11G008810, Soltu.DM.02G005690, Soltu.DM.11G007420, Soltu.DM.11G021650, Soltu.DM.11G021640, Soltu.DM.10G022060, Soltu.DM.04G028690, Soltu.DM.07G026600, Soltu.DM.08G021880, Soltu.DM.03G034670, Soltu.DM.03G033760, Soltu.DM.06G030220, Soltu.DM.05G014160, Soltu.DM.10G014770, LOC102598068, Soltu.DM.03G031440,
Soltu.DM.02G023130, Soltu.DM.04G013930, Soltu.DM.09G009760, Soltu.DM.10G022020, Soltu.DM.10G001450, Soltu.DM.01G015510, Soltu.DM.12G026010, Soltu.DM.01G047100, Soltu.DM.01G030380, Soltu.DM.06G001680, Soltu.DM.03G036090, Soltu.DM.08G017510, Soltu.DM.06G023240, Soltu.DM.04G036890, Soltu.DM.04G002470, Soltu.DM.06G001900, Soltu.DM.04G002030, Soltu.DM.07G009810, Soltu.DM.06G001550, Soltu.DM.11G020630, Soltu.DM.11G023910, Soltu.DM.12G010530, Soltu.DM.09G004020, Soltu.DM.01G020050, Soltu.DM.02G012670,
Soltu.DM.12G028290, Soltu.DM.10G024580, Soltu.DM.12G003770, Soltu.DM.05G025720, Soltu.DM.04G025200, Soltu.DM.01G036090

Vesicle trafficking > clathrin coated vesicle-independent machinery (7):
- Soltu.DM.04G023970
- Soltu.DM.10G001560
- Soltu.DM.04G023820
- Soltu.DM.08G017070
- Soltu.DM.04G023810
- Soltu.DM.01G023650
- Soltu.DM.10G027560

Identifier: 22
Child terms with annotated genes: Vesicle trafficking > vesicle tethering (149); Vesicle trafficking > vesicle target membrane fusion (79); Vesicle trafficking > exocytic trafficking (64); Vesicle trafficking > clathrin coated vesicle machinery (69); Vesicle trafficking > autophagosome formation (72); Vesicle trafficking > anterograde trafficking (80); Vesicle trafficking > retrograde trafficking (94); Vesicle trafficking > endocytic trafficking (81); Vesicle trafficking > clathrin coated vesicle-independent machinery (7)
